One subsystem of AGORA2 Acaryochloris marina MBIC11017, a genome-scale metabolic model of Acaryochloris marina MBIC11017, version 2.01: 12 reactions and 11 genes.

- D-ribulose 5-phosphate(2-) -> 3,4-dihydroxy-2-butanone 4-phosphate + Formate + H+ in the cytosol. 3,4-Dihydroxy-2-butanone-4-phosphate synthase (EC 4.1.99.12), encoded by Acaryochloris_marina_MBIC11017__.RAST.CDS.585 and (Acaryochloris_marina_MBIC11017__.RAST.CDS.3717 or Acaryochloris_marina_MBIC11017__.RAST.CDS.585). MetaNetX MNXR26412.
- 4-(1-D-Ribitylamino)-5-aminouracil + 3,4-dihydroxy-2-butanone 4-phosphate -> 6,7-Dimethyl-8-(1-D-ribityl)lumazine + 2 H2O + phosphate in the cytosol. riboflavin synthase (EC 2.5.1.9), encoded by Acaryochloris_marina_MBIC11017__.RAST.CDS.986. MetaNetX MNXR82301.
- 2 6,7-Dimethyl-8-(1-D-ribityl)lumazine -> 4-(1-D-Ribitylamino)-5-aminouracil + Riboflavin in the cytosol. riboflavin synthase (EC 2.5.1.9), encoded by Acaryochloris_marina_MBIC11017__.RAST.CDS.1958. MetaNetX MNXR84099.
- ATP + Riboflavin -> ADP + FMN + H+ in the cytosol. Riboflavin Kinase (EC 2.7.1.26), encoded by Acaryochloris_marina_MBIC11017__.RAST.CDS.2651 and Acaryochloris_marina_MBIC11017__.RAST.CDS.2651. KEGG R00549; MetaNetX MNXR103429.
- ATP + FMN + H+ -> FAD + Diphosphate in the cytosol. FMN Adenylyltransferase (EC 2.7.7.2), encoded by Acaryochloris_marina_MBIC11017__.RAST.CDS.2651 and Acaryochloris_marina_MBIC11017__.RAST.CDS.2651. Rhea 17240; KEGG R00161; MetaNetX MNXR95501.
- FMN + H+ + NADH -> Reduced FMN + NAD+ in the cytosol. FMN reductase (EC 1.5.1.29), encoded by Acaryochloris_marina_MBIC11017__.RAST.CDS.776. MetaNetX MNXR69003.
- 4 Fe2+ + 4 H+ + O2 -> 4 Fe3+ + 2 H2O in the cytosol. Ferroxidase (EC 1.16.3.1), encoded by Acaryochloris_marina_MBIC11017__.RAST.CDS.5210 or Acaryochloris_marina_MBIC11017__.RAST.CDS.6135. MetaNetX MNXR2250.
- GTP + 3 H2O -> 2,5-Diamino-6-hydroxy-4-(5-phosphoribosylamino)-pyrimidine + Formate + 2 H+ + Diphosphate in the cytosol. GTP cyclohydrolase II (EC 3.5.4.25), encoded by Acaryochloris_marina_MBIC11017__.RAST.CDS.3717 or Acaryochloris_marina_MBIC11017__.RAST.CDS.585. MetaNetX MNXR2835.
- 2,5-Diamino-6-hydroxy-4-(5-phosphoribosylamino)-pyrimidine + H2O + H+ -> 5-Amino-6-(5-phosphoribosylamino)uracil + Ammonium in the cytosol. diaminohydroxyphosphoribosylaminopyrimidine deaminase (EC 3.5.4.26), encoded by (Acaryochloris_marina_MBIC11017__.RAST.CDS.3856 or Acaryochloris_marina_MBIC11017__.RAST.CDS.1905) and Acaryochloris_marina_MBIC11017__.RAST.CDS.3856. MetaNetX MNXR82287.
- 5-Amino-6-(5-phosphoribosylamino)uracil + H+ + NADPH -> 5-Amino-6-(5-phosphoribitylamino)uracil + NADP+ in the cytosol. 5-amino-6-(5-phosphoribosylamino)uracil reductase (EC 1.1.1.193), encoded by Acaryochloris_marina_MBIC11017__.RAST.CDS.1905 or Acaryochloris_marina_MBIC11017__.RAST.CDS.3856. MetaNetX MNXR745.
- 5-Amino-6-(5-phosphoribitylamino)uracil + H2O -> 4-(1-D-Ribitylamino)-5-aminouracil + phosphate in the cytosol. pyrimidine phosphatase (EC 3.1.3.-), no gene assigned. MetaNetX MNXR4352.
- ATP + GTP -> AMP + Guanosine 3-diphosphate 5-triphosphate + H+ in the cytosol. GTP diphosphokinase (EC 2.7.6.5), encoded by Acaryochloris_marina_MBIC11017__.RAST.CDS.2508. MetaNetX MNXR69192.

Subsystem: Vitamin B2 metabolism